Organism: Solanum tuberosum
Source: MapMan bin assignment (Mercator4 v7, UniTato)

Genes assigned to this bin (2):
- Soltu.DM.12G024310
- Soltu.DM.12G024330

MapMan bin: Protein modification > targeting peptide maturation > endomembrane system > SPC endoplasmic signal peptidase complex > catalytic component *(SEC11)
Identifier: 18.12.1.1.1
Parent bin: Protein modification > targeting peptide maturation > endomembrane system > SPC endoplasmic signal peptidase complex
